EMBL GEMs Acidihalobacter prosperus V6: Vitamins and Cofactor Biosynthesis
Organism: Acidihalobacter prosperus V6
6 reactions and 4 genes.
The model file names no subsystems; reactions are grouped by the subsystem or pathway that their identifiers have in BiGG, VMH, KEGG or MetaCyc, so a group may be only a fragment of its pathway.

reaction | equation | compartment | EC | gene rule | PMID
Hydroxymethylpyrimidine kinase (CTP) | 4-Amino-5-hydroxymethyl-2-methylpyrimidine + CTP => 4-Amino-2-methyl-5-phosphomethylpyrimidine + CDP + H+ | cytosol | - | WP_070073493.1 | -
Hydroxymethylpyrimidine kinase (UTP) | 4-Amino-5-hydroxymethyl-2-methylpyrimidine + UTP => 4-Amino-2-methyl-5-phosphomethylpyrimidine + H+ + UDP | cytosol | - | WP_070073493.1 | -
Hydroxymethylpyrimidine kinase (GTP) | 4-Amino-5-hydroxymethyl-2-methylpyrimidine + GTP => 4-Amino-2-methyl-5-phosphomethylpyrimidine + GDP + H+ | cytosol | - | WP_070073493.1 | -
2C-methyl-D-erythritol 2,4 cyclodiphosphate dehydratase | 2-C-methyl-D-erythritol 2,4-cyclodiphosphate + H+ + Ferredoxin (reduced form 4:2) => 1-hydroxy-2-methyl-2-(E)-butenyl 4-diphosphate + H2O + Ferredoxin (oxidized form 4:2) | cytosol | - | WP_070072671.1 | -
Phosphopantothenate-cysteine ligase | D-4'-Phosphopantothenate + CTP + L-Cysteine => N-((R)-4-Phosphopantothenoyl)-L-cysteine + CDP + H+ + Phosphate | cytosol | 6.3.2.5 | WP_070073741.1 | -
Protoporphyrinogen oxidase (anaerobic, FAD) | 3 FAD + Protoporphyrinogen IX => 3 FADH2 + Protoporphyrin | cytosol | - | WP_070072110.1 | -

Genes: WP_070073493.1, WP_070072671.1, WP_070073741.1, WP_070072110.1